Organism: Negativicoccus succinicivorans. Proteins placed by automatic annotation (unreviewed entries).

Sub-pathway: ppGpp from GTP
Step 1 of 2: GTP diphosphokinase (EC 2.7.6.5). Genes: HNR45_001211 (A0A841R507)
  GTP + ATP = guanosine 3'-diphosphate 5'-triphosphate + AMP [RHEA:22088]

Pathway: ppGpp biosynthesis (purine metabolism) in Negativicoccus succinicivorans.
